Phytoene biosynthesis in Fonsecaea pedrosoi CBS 271.37

Class: Carotenoid biosynthesis. Proteins placed by automatic annotation (unreviewed entries).

Sub-pathway: all-trans-phytoene from geranylgeranyl diphosphate
Step 1 of 1: 15-cis-phytoene synthase (EC 2.5.1.32); lycopene beta-cyclase (EC 5.5.1.19). Genes: Z517_08010 (A0A0D2EVB8)
  2 (2E,6E,10E)-geranylgeranyl diphosphate = 15-cis-phytoene + 2 diphosphate [RHEA:34475]
  all-trans-lycopene = gamma-carotene [RHEA:32219]
  gamma-carotene = all-trans-beta-carotene [RHEA:32239]
